CDP-diacylglycerol biosynthesis in Rheinheimera tangshanensis

Class: Phospholipid metabolism. Proteins placed by automatic annotation (unreviewed entries).

Sub-pathway: CDP-diacylglycerol from sn-glycerol 3-phosphate
Step 1 of 3: glycerol-3-phosphate 1-O-acyltransferase (EC 2.3.1.15). Genes: plsB (FU839_15165, A0A5C8LUG0)
  sn-glycerol 3-phosphate + an acyl-CoA = a 1-acyl-sn-glycero-3-phosphate + CoA [RHEA:15325]
Step 2 of 3: 1-acylglycerol-3-phosphate O-acyltransferase (EC 2.3.1.51). Genes: FU839_08055 (A0A5C8LUW3)
  a 1-acyl-sn-glycero-3-phosphate + an acyl-CoA = a 1,2-diacyl-sn-glycero-3-phosphate + CoA [RHEA:19709]
Step 3 of 3: phosphatidate cytidylyltransferase (EC 2.7.7.41). Genes: FU839_14415 (A0A5C8LTJ3)
  a 1,2-diacyl-sn-glycero-3-phosphate + CTP + H(+) = a CDP-1,2-diacyl-sn-glycerol + diphosphate [RHEA:16229]
